L-threonine degradation via oxydo-reductase pathway in Antarcticibacterium flavum

Class: Amino-acid degradation. Proteins placed by automatic annotation (unreviewed entries).

Sub-pathway: glycine from L-threonine
Step 2 of 2: glycine C-acetyltransferase (EC 2.3.1.29). Genes: kbl (FHG64_10005, A0A5B7X4S8)
  glycine + acetyl-CoA = (2S)-2-amino-3-oxobutanoate + CoA [RHEA:20736]
